L-threonine degradation via propanoate pathway in Lachnoanaerobaculum saburreum F0468

Class: Amino-acid degradation. Proteins placed by automatic annotation (unreviewed entries).

Sub-pathway: propanoate from L-threonine
Step 1 of 4: threonine ammonia-lyase (EC 4.3.1.19). Genes: ilvA (HMPREF9970_3008, I0R5U8)
  L-threonine = 2-oxobutanoate + NH4(+) [RHEA:22108]
